Organism: Eragrostis curvula
Source: MapMan bin assignment (PLAZA 5.0)

Genes assigned to this bin (1):
- EJB05_18414

MapMan bin: Photosynthesis > calvin cycle > sedoheptulose-1,7-bisphosphatase
Identifier: 1.2.8
Parent bin: Photosynthesis > calvin cycle
